Cell wall organisation > cell wall proteins > hydroxyproline-rich glycoprotein activities > extensin activities
Eucalyptus grandis, MapMan bin assignment (PLAZA 5.0)

Identifier: 21.4.1.3
Parent bin: Cell wall organisation > cell wall proteins > hydroxyproline-rich glycoprotein activities
Child terms with annotated genes: Cell wall organisation > cell wall proteins > hydroxyproline-rich glycoprotein activities > extensin activities > LRR-domain extensin (2); Cell wall organisation > cell wall proteins > hydroxyproline-rich glycoprotein activities > extensin activities > extensin glycosylation (6)

Cell wall organisation > cell wall proteins > hydroxyproline-rich glycoprotein activities > extensin activities > LRR-domain extensin (2):
LOC104414763, LOC104424932

Cell wall organisation > cell wall proteins > hydroxyproline-rich glycoprotein activities > extensin activities > extensin glycosylation (6):
Eucgr.I01249, LOC104418818, LOC104418819, LOC104422668, LOC104444183, LOC104448737
